Organism: Lolium perenne
Source: MapMan bin assignment (PLAZA 5.0)

Genes assigned to this bin (2):
- V3.Lp_chr4_0G7162
- V3.Lp_chr4_0G7156

MapMan bin: Cellular respiration > oxidative phosphorylation > cytochrome c oxidase complex > core components > component COX6b
Identifier: 2.4.5.1.7
Parent bin: Cellular respiration > oxidative phosphorylation > cytochrome c oxidase complex > core components
